Pathway: Pyruvate metabolism - Bradyrhizobium pachyrhizi
KEGG pathway bpah00620
Organism: Bradyrhizobium pachyrhizi (Prokaryotes > Bacteria > Alphaproteobacteria > Bradyrhizobium)
Derived from the reference map by orthology, which does not show that the pathway is active here.
Class: Metabolism > Carbohydrate metabolism

[Pyruvate oxidation, pyruvate => acetyl-CoA (module M00307, complete in this genome)]
(1) Pyruvate + Thiamin diphosphate => 2-(alpha-Hydroxyethyl)thiamine diphosphate. Pyruvate + Thiamin diphosphate <=> 2-(alpha-Hydroxyethyl)thiamine diphosphate + CO2 (R00014, EC 1.2.4.1). Catalysed by pyruvate dehydrogenase E1 component subunit alpha: pdhA (QA639_23530); pyruvate dehydrogenase E1 component subunit beta: QA639_23525; pyruvate dehydrogenase E1 component: QA639_14625.
(2) 2-(alpha-Hydroxyethyl)thiamine diphosphate + Enzyme N6-(lipoyl)lysine <=> [Dihydrolipoyllysine-residue acetyltransferase] S-acetyldihydrolipoyllysine + Thiamin diphosphate (R03270, EC 1.2.4.1). Catalysed by pyruvate dehydrogenase E1 component subunit alpha: pdhA; pyruvate dehydrogenase E1 component subunit beta: QA639_23525; pyruvate dehydrogenase E1 component: QA639_14625.
(3) [Dihydrolipoyllysine-residue acetyltransferase] S-acetyldihydrolipoyllysine <=> Acetyl-CoA + Enzyme N6-(dihydrolipoyl)lysine. Acetyl-CoA + Enzyme N6-(dihydrolipoyl)lysine <=> CoA + [Dihydrolipoyllysine-residue acetyltransferase] S-acetyldihydrolipoyllysine (R02569, EC 2.3.1.12). Catalysed by pyruvate dehydrogenase E2 component (dihydrolipoyllysine-residue acetyltransferase): QA639_23515.
- Alternative to steps 1-3: Pyruvate => Acetyl-CoA. Pyruvate + CoA + NAD+ <=> Acetyl-CoA + CO2 + NADH + H+ (R00209, EC 1.2.1.104). Catalysed by pyruvate dehydrogenase E1 component subunit alpha: pdhA; pyruvate dehydrogenase E1 component subunit beta: QA639_23525; pyruvate dehydrogenase E1 component: QA639_14625; dihydrolipoyl dehydrogenase: lpdA (QA639_02120), lpdA (QA639_23500); pyruvate dehydrogenase E2 component (dihydrolipoyllysine-residue acetyltransferase): QA639_23515. Alternatively: 2 Reduced ferredoxin + Acetyl-CoA + CO2 + 2 H+ <=> 2 Oxidized ferredoxin + Pyruvate + CoA (R01196, EC 1.2.7.11). Catalysed by 2-oxoglutarate/2-oxoacid ferredoxin oxidoreductase subunit alpha: QA639_32030; 2-oxoglutarate/2-oxoacid ferredoxin oxidoreductase subunit beta: QA639_32035.
(4) Enzyme N6-(dihydrolipoyl)lysine <=> Enzyme N6-(lipoyl)lysine. Enzyme N6-(dihydrolipoyl)lysine + NAD+ <=> Enzyme N6-(lipoyl)lysine + NADH + H+ (R07618, EC 1.8.1.4). Catalysed by dihydrolipoyl dehydrogenase: lpdA.

[CAM (Crassulacean acid metabolism), dark (module M00168, complete in this genome)]
(1) Phosphoenolpyruvate + CO2 => Oxaloacetate. Orthophosphate + Oxaloacetate <=> H2O + Phosphoenolpyruvate + CO2 (R00345, EC 4.1.1.31). Catalysed by phosphoenolpyruvate carboxylase: ppc (QA639_15240).
(2) Oxaloacetate <=> (S)-Malate. (S)-Malate + NAD+ <=> Oxaloacetate + NADH + H+ (R00342, EC 1.1.1.37). Catalysed by malate dehydrogenase: mdh (QA639_02085).

[CAM (Crassulacean acid metabolism), light (module M00169, complete in this genome)]
(1) (S)-Malate <=> Pyruvate + CO2. (S)-Malate + NADP+ <=> Pyruvate + CO2 + NADPH + H+ (R00216, EC 1.1.1.40). Catalysed by malate dehydrogenase (oxaloacetate-decarboxylating)(NADP+): QA639_19830.
(2) Pyruvate <=> Phosphoenolpyruvate. ATP + Pyruvate + Orthophosphate <=> AMP + Phosphoenolpyruvate + Diphosphate (R00206, EC 2.7.9.1). Catalysed by pyruvate, orthophosphate dikinase: ppdK (QA639_31790).

[Further reactions]
- Acetyl phosphate <=> Acetate. ATP + Acetate <=> ADP + Acetyl phosphate (R00315, EC 2.7.2.1). Catalysed by acetate kinase: QA639_23075.
- Phosphoenolpyruvate => Pyruvate. ATP + Pyruvate <=> ADP + Phosphoenolpyruvate (R00200, EC 2.7.1.40). Catalysed by pyruvate kinase: pyk (QA639_06115), pyk (QA639_17480).
- Acetyl phosphate => Acetate. Acetyl phosphate + H2O <=> Acetate + Orthophosphate (R00317, EC 3.6.1.7). Catalysed by acylphosphatase: QA639_25570.
- Acetate <=> Acetyl adenylate. ATP + Acetate <=> Diphosphate + Acetyl adenylate (R00316, EC 6.2.1.1). Catalysed by acetyl-CoA synthetase: QA639_37560, acs (QA639_01385), QA639_07855, QA639_18850.
- Acetyl adenylate <=> Acetyl-CoA. Acetyl adenylate + CoA <=> AMP + Acetyl-CoA (R00236, EC 6.2.1.1). Catalysed by acetyl-CoA synthetase: QA639_37560, acs, QA639_07855, QA639_18850.
- Acetyl-CoA => Acetoacetyl-CoA. 2 Acetyl-CoA <=> CoA + Acetoacetyl-CoA (R00238, EC 2.3.1.9). Catalysed by acetyl-CoA C-acetyltransferase: QA639_30600, QA639_36280, QA639_38945, QA639_39290, QA639_39605, QA639_41030, QA639_08235, QA639_10990, QA639_15145, QA639_18680, QA639_18775, QA639_25850.
- Acetyl-CoA => (R)-2-Hydroxybutane-1,2,4-tricarboxylate. Acetyl-CoA + H2O + 2-Oxoglutarate <=> (R)-2-Hydroxybutane-1,2,4-tricarboxylate + CoA (R00271, EC 2.3.3.14). Catalysed by homocitrate synthase NifV: nifV (QA639_34690).
- Acetyl-CoA => (S)-Malate. (S)-Malate + CoA <=> Acetyl-CoA + H2O + Glyoxylate (R00472, EC 2.3.3.9). Catalysed by malate synthase: QA639_38305.
- (S)-Malate <=> Pyruvate. (S)-Malate + NAD+ <=> Pyruvate + CO2 + NADH + H+ (R00214, EC 1.1.1.38). Catalysed by malate dehydrogenase (oxaloacetate-decarboxylating): QA639_29260.
- Oxaloacetate => Pyruvate. Oxaloacetate <=> Pyruvate + CO2 (R00217, EC 4.1.1.112). Catalysed by oxaloacetate decarboxylase: QA639_25575.
- Pyruvate => Acetate. Pyruvate + Ubiquinone + H2O <=> Acetate + Ubiquinol + CO2 (R03145, EC 1.2.5.1). Catalysed by pyruvate dehydrogenase (quinone): poxB (QA639_07185), QA639_09780, QA639_13285.
- Acetyl-CoA => Malonyl-CoA. ATP + Acetyl-CoA + HCO3- <=> ADP + Orthophosphate + Malonyl-CoA (R00742, EC 6.4.1.2). Catalysed by acetyl-CoA carboxylase, biotin carboxylase subunit: accC (QA639_20430); acetyl-CoA carboxylase carboxyl transferase subunit alpha: QA639_40770; acetyl-CoA carboxylase carboxyl transferase subunit beta: accD (QA639_00440); acetyl-CoA carboxylase biotin carboxyl carrier protein: accB (QA639_20435); acetyl-CoA/propionyl-CoA/long-chain acyl-CoA carboxylase, biotin carboxylase, biotin carboxyl carrier protein: QA639_33935.
- Acetyl-CoA => alpha-Isopropylmalate. alpha-Isopropylmalate + CoA <=> Acetyl-CoA + 3-Methyl-2-oxobutanoic acid + H2O (R01213, EC 2.3.3.13). Catalysed by 2-isopropylmalate synthase: QA639_30695, cimA (QA639_18230).
- (R)-Lactate => Pyruvate. (R)-Lactate + 2 Ferricytochrome c <=> Pyruvate + 2 Ferrocytochrome c + 2 H+ (R00197, EC 1.1.2.4). Catalysed by D-lactate dehydrogenase (cytochrome): QA639_31150.
- Oxaloacetate <=> Phosphoenolpyruvate. ATP + Oxaloacetate <=> ADP + Phosphoenolpyruvate + CO2 (R00341, EC 4.1.1.49). Catalysed by phosphoenolpyruvate carboxykinase (ATP): QA639_03995.
- Phosphoenolpyruvate => Pyruvate. Nucleoside triphosphate + Pyruvate <=> NDP + Phosphoenolpyruvate (R02320, EC 2.7.1.40). Catalysed by pyruvate kinase: pyk.
- (S)-Malate <=> Fumarate. (S)-Malate <=> Fumarate + H2O (R01082, EC 4.2.1.2). Catalysed by fumarate hydratase, class I: QA639_28240; fumarate hydratase, class II: fumC (QA639_31030).
- (S)-Lactate => Pyruvate. (S)-Lactate + 2 Ferricytochrome c <=> Pyruvate + 2 Ferrocytochrome c + 2 H+ (R00196, EC 1.1.2.3). Catalysed by L-lactate dehydrogenase (cytochrome): QA639_36135, QA639_36335.
- (S)-Lactate <=> Pyruvate. (S)-Lactate + NAD+ <=> Pyruvate + NADH + H+ (R00703, EC 1.1.1.27). Catalysed by L-lactate dehydrogenase: QA639_13230.
- Acetaldehyde <=> Acetate. Acetaldehyde + NAD+ + H2O <=> Acetate + NADH + H+ (R00710, EC 1.2.1.3). Catalysed by aldehyde dehydrogenase (NAD+): QA639_06895, QA639_11660, QA639_12970, QA639_14560, QA639_14630.
- Acetaldehyde <=> Acetate. Acetaldehyde + NADP+ + H2O <=> Acetate + NADPH + H+ (R00711, EC 1.2.1.-). Catalysed by aldehyde dehydrogenase: QA639_27500.
- Ethanol <=> Acetaldehyde. Ethanol + NAD+ <=> Acetaldehyde + NADH + H+ (R00754, EC 1.1.1.1). Catalysed by alcohol dehydrogenase: QA639_01940, QA639_14480; S-(hydroxymethyl)glutathione dehydrogenase / alcohol dehydrogenase: QA639_30325, QA639_39640, QA639_16590; alcohol dehydrogenase, propanol-preferring: QA639_37240, QA639_19660.
- (R)-S-Lactoylglutathione => (R)-Lactate. (R)-S-Lactoylglutathione + H2O <=> Glutathione + (R)-Lactate (R01736, EC 3.1.2.6). Catalysed by hydroxyacylglutathione hydrolase: gloB (QA639_41010), QA639_41400.
- (R)-Lactaldehyde <=> Methylglyoxal. (R)-Lactaldehyde + NAD+ <=> Methylglyoxal + NADH + H+ (R02527, EC 1.1.1.79). Catalysed by glyoxylate/hydroxypyruvate reductase: QA639_36760.
- Methylglyoxal => (R)-Lactate. (R)-Lactate <=> Methylglyoxal + H2O (R09796, EC 4.2.1.130). Catalysed by D-lactate dehydratase / protein deglycase: hchA (QA639_19300).
- (R)-S-Lactoylglutathione <=> Methylglyoxal. (R)-S-Lactoylglutathione <=> Glutathione + Methylglyoxal (R02530, EC 4.4.1.5). Catalysed by lactoylglutathione lyase: QA639_07500, QA639_20910.
- Ethanol <=> Acetaldehyde. Ethanol + 2 Ferricytochrome c <=> 2 Ferrocytochrome c + Acetaldehyde + 2 H+ (R05198, EC 1.1.2.8). Catalysed by alcohol dehydrogenase (cytochrome c): QA639_30475, QA639_26435.

[Modules complete in this genome]
- CAM (Crassulacean acid metabolism), dark (M00168)
- Pyruvate oxidation, pyruvate => acetyl-CoA (M00307)
- CAM (Crassulacean acid metabolism), light (M00169)
